One subsystem of EMBL GEMs Vibrio diazotrophicus NBRC 103148, a genome-scale metabolic model of Vibrio diazotrophicus NBRC 103148: 15 reactions and 26 genes.
The model file names no subsystems; reactions are grouped by the subsystem or pathway that their identifiers have in BiGG, VMH, KEGG or MetaCyc, so a group may be only a fragment of its pathway.

1. Fumarate reductase, EC 1.3.99.1
   2-Demethylmenaquinol 8 + Fumarate => 2-Demethylmenaquinone 8 + Succinate  (cytosol)
   Genes: frdD [WP_042485024_1] and frdC [WP_042485027_1] and AAGA51_RS01120 [WP_042485030_1] and frdA [WP_042485032_1]

2. Succinyl-CoA synthetase (ADP-forming), EC 6.2.1.5
   ATP + Coenzyme A + Succinate <=> ADP + Phosphate + Succinyl-CoA  (cytosol)
   Genes: sucD [WP_042483896_1] and sucC [WP_042483897_1]

3. Fumarase, EC 4.2.1.2
   Fumarate + H2O <=> L-Malate  (cytosol)
   Genes: AAGA51_RS15765 [WP_042481522_1] or AAGA51_RS08365 [WP_042487602_1]

4. Malate dehydrogenase, EC 1.1.1.37
   L-Malate + Nicotinamide adenine dinucleotide <=> H+ + Nicotinamide adenine dinucleotide - reduced + Oxaloacetate  (cytosol)
   Genes: AAGA51_RS07830 [WP_042482266_1] or mdh [WP_042489265_1]

5. Citrate synthase, EC 2.3.3.3
   Acetyl-CoA + H2O + Oxaloacetate => Citrate + Coenzyme A + H+  (cytosol)
   Genes: AAGA51_RS11010 [WP_042483918_1]

6. Aconitase, EC 4.2.1.3
   Citrate <=> Isocitrate  (cytosol)
   Genes: acnB [WP_042484473_1] or acnB [WP_042490127_1] or acnA [WP_081878641_1]

7. Aconitase (half-reaction B, Isocitrate hydro-lyase), EC 4.2.1.3
   Cis-Aconitate + H2O <=> Isocitrate  (cytosol)
   Genes: acnB [WP_042484473_1] or acnA [WP_081878641_1]

8. Isocitrate dehydrogenase (NADP), EC 1.1.1.42
   Isocitrate + Nicotinamide adenine dinucleotide phosphate <=> 2-Oxoglutarate + CO2 + Nicotinamide adenine dinucleotide phosphate - reduced  (cytosol)
   Genes: AAGA51_RS09385 [WP_042481958_1]

9. 2-Oxogluterate dehydrogenase, EC 2.3.1.61
   2-Oxoglutarate + Coenzyme A + Nicotinamide adenine dinucleotide => CO2 + Nicotinamide adenine dinucleotide - reduced + Succinyl-CoA  (cytosol)
   Genes: odhB [WP_042483902_1] and sucA [WP_042483904_1] and lpdA [WP_042484515_1]

10. Aconitase (half-reaction A, Citrate hydro-lyase), EC 4.2.1.3
   Citrate <=> Cis-Aconitate + H2O  (cytosol)
   Genes: acnB [WP_042484473_1] or acnA [WP_081878641_1]

11. Citrate lyase, EC 4.1.3.6
   Citrate => Acetate + Oxaloacetate  (cytosol)
   Genes: (citD [WP_042482059_1] and citE [WP_042482061_1] and citF [WP_042482207_1]) or (citD [WP_042482059_1] and citE [WP_042482061_1] and citF [WP_042482207_1] and WP_081878660.1)

12. Malate dehydrogenase (ubiquinone 8 as acceptor)
   L-Malate + Ubiquinone-8 => Oxaloacetate + Ubiquinol-8  (cytosol)
   Genes: mqo [WP_042483389_1]

13. Malate dehydrogenase (menaquinone 8 as acceptor)
   L-Malate + Menaquinone 8 => Menaquinol 8 + Oxaloacetate  (cytosol)
   Genes: mqo [WP_042483389_1]

14. Fumarate reductase
   Fumarate + Menaquinol 8 => Menaquinone 8 + Succinate  (cytosol)
   Genes: frdD [WP_042485024_1] and frdC [WP_042485027_1] and AAGA51_RS01120 [WP_042485030_1] and frdA [WP_042485032_1]

15. Succinate dehydrogenase, EC 1.3.5.1
   Flavin adenine dinucleotide reduced + Fumarate => Flavin adenine dinucleotide oxidized + Succinate  (cytosol)
   Genes: AAGA51_RS10990 [WP_042483907_1] and sdhA [WP_042483910_1] and sdhD [WP_042483912_1] and sdhC [WP_042483914_1]

Genes: acnB, acnA, odhB, sucA, lpdA, citD, citE, citF, WP_081878660.1, AAGA51_RS11010, frdD, frdC, AAGA51_RS01120, frdA, AAGA51_RS15765, AAGA51_RS08365, AAGA51_RS09385, AAGA51_RS07830, mdh, mqo, AAGA51_RS10990, sdhA, sdhD, sdhC, sucD, sucC

Subsystem: Citric Acid Cycle